Organism: Vaccinium macrocarpon
Source: MapMan bin assignment (PLAZA 5.0)

Genes assigned to this bin (3):
- vmacro20694
- vmacro04850
- vmacro18905

MapMan bin: Vesicle trafficking > post-Golgi trafficking > vesicle tethering > RAB5-RAB7-dependent pathway > small GTPase (RAB5)
Identifier: 22.3.4.5.1
Parent bin: Vesicle trafficking > post-Golgi trafficking > vesicle tethering > RAB5-RAB7-dependent pathway
